Subunit: SCGB2A1
Organism: Homo sapiens

Predicted complexes listed under this subunit:
- SCGB2A1, CAPSL [hu.MAP3]
- SCGB2A1, LCN1, PRR4, HBM, PMEPA1 [hu.MAP3]